Organism: Bifidobacterium jacchi. Proteins placed by automatic annotation (unreviewed entries).

Sub-pathway: FAD from FMN
Step 1 of 1: FAD synthase (EC 2.7.7.2); riboflavin kinase (EC 2.7.1.26). Genes: EHS19_06570 (A0A5N5RHM6)
  FMN + ATP + H(+) = FAD + diphosphate [RHEA:17237]
  riboflavin + ATP = FMN + ADP + H(+) [RHEA:14357]

Pathway: FAD biosynthesis (cofactor biosynthesis) in Bifidobacterium jacchi.
